Organism: Slackia heliotrinireducens DSM 20476. Proteins placed by automatic annotation (unreviewed entries).

Member: glycerol-3-phosphate dehydrogenase [NAD(P)(+)] (EC 1.1.1.94); glycerol-3-phosphate dehydrogenase (NAD(+)) (EC 1.1.1.8). Genes: gpsA (Shel_09720, C7N525)
  sn-glycerol 3-phosphate + NAD(+) = dihydroxyacetone phosphate + NADH + H(+) [RHEA:11092]
  sn-glycerol 3-phosphate + NADP(+) = dihydroxyacetone phosphate + NADPH + H(+) [RHEA:11096]

Pathway: glycerophospholipid metabolism (membrane lipid metabolism) in Slackia heliotrinireducens DSM 20476.
